Organism: Fusobacterium equinum. Proteins placed by automatic annotation (unreviewed entries).

Sub-pathway: malonyl-CoA from acetyl-CoA
Step 1 of 1: biotin carboxylase (EC 6.3.4.14). Genes: HMPREF3206_00530 (A0A133NHT4)
  N(6)-biotinyl-L-lysyl-[protein] + hydrogencarbonate + ATP = N(6)-carboxybiotinyl-L-lysyl-[protein] + ADP + phosphate + H(+) [RHEA:13501]
Step 1 of 1: acetyl-CoA carboxytransferase (EC 2.1.3.15). Genes: accD (HMPREF3206_00126, A0A133NKU2), accA (HMPREF3206_00125, A0A133NKU7)
  N(6)-carboxybiotinyl-L-lysyl-[protein] + acetyl-CoA = N(6)-biotinyl-L-lysyl-[protein] + malonyl-CoA [RHEA:54728]

Pathway: malonyl-CoA biosynthesis (lipid metabolism) in Fusobacterium equinum.
